L-leucine biosynthesis in Oceanihabitans sediminis

Class: Amino-acid biosynthesis. Proteins placed by automatic annotation (unreviewed entries).

Sub-pathway: L-leucine from 3-methyl-2-oxobutanoate
Step 4 of 4: branched-chain-amino-acid transaminase (EC 2.6.1.42). Genes: ilvE (DU428_00450, A0A368P7X3)
  L-isoleucine + 2-oxoglutarate = (S)-3-methyl-2-oxopentanoate + L-glutamate [RHEA:24801]
  L-leucine + 2-oxoglutarate = 4-methyl-2-oxopentanoate + L-glutamate [RHEA:18321]
  L-valine + 2-oxoglutarate = 3-methyl-2-oxobutanoate + L-glutamate [RHEA:24813]
Step 4 of 4: branched-chain-amino-acid transaminase (EC 2.6.1.42). Genes: DU428_00115 (A0A368P7F9)
  L-isoleucine + 2-oxoglutarate = (S)-3-methyl-2-oxopentanoate + L-glutamate [RHEA:24801]
  L-valine + 2-oxoglutarate = 3-methyl-2-oxobutanoate + L-glutamate [RHEA:24813]
  L-leucine + 2-oxoglutarate = 4-methyl-2-oxopentanoate + L-glutamate [RHEA:18321]
Step 4 of 4: branched-chain-amino-acid transaminase (EC 2.6.1.42). Genes: DU428_10955 (A0A368P1Y3)
  L-valine + 2-oxoglutarate = 3-methyl-2-oxobutanoate + L-glutamate [RHEA:24813]
  L-leucine + 2-oxoglutarate = 4-methyl-2-oxopentanoate + L-glutamate [RHEA:18321]
  L-isoleucine + 2-oxoglutarate = (S)-3-methyl-2-oxopentanoate + L-glutamate [RHEA:24801]
